A KEGG organism pathway
Organism: Chryseobacterium carnipullorum (Prokaryotes > Bacteria > Bacteroidota > Chryseobacterium)
Projected from a reference pathway through KEGG orthologs, so not all of it need apply to this organism.

## Reaction sequence 1
(1) Phosphoenolpyruvate + CO2 => Oxaloacetate. Orthophosphate + Oxaloacetate <=> H2O + Phosphoenolpyruvate + CO2 (R00345, EC 4.1.1.31). Catalysed by phosphoenolpyruvate carboxylase: EG346_22385.
(2) Oxaloacetate => (S)-Malate. (S)-Malate + NAD+ <=> Oxaloacetate + NADH + H+ (R00342, EC 1.1.1.37). Catalysed by malate dehydrogenase: EG346_12435.

## Reaction sequence 2 (genes listed for only part of it)
(1) CO2 + D-Ribulose 1,5-bisphosphate => 3-Phospho-D-glycerate. Reaction R00024. No gene is listed for this step.
(2) 3-Phospho-D-glycerate => 3-Phospho-D-glyceroyl phosphate. ATP + 3-Phospho-D-glycerate <=> ADP + 3-Phospho-D-glyceroyl phosphate (R01512, EC 2.7.2.3). Catalysed by phosphoglycerate kinase: EG346_06480.
(3) 3-Phospho-D-glyceroyl phosphate => D-Glyceraldehyde 3-phosphate. D-Glyceraldehyde 3-phosphate + Orthophosphate + NAD+ <=> 3-Phospho-D-glyceroyl phosphate + NADH + H+ (R01061, EC 1.2.1.12, 1.2.1.59). Catalysed by glyceraldehyde 3-phosphate dehydrogenase (phosphorylating): gap (EG346_10425); glyceraldehyde-3-phosphate dehydrogenase (NAD(P)+) (phosphorylating): EG346_07265. Alternatively: D-Glyceraldehyde 3-phosphate + Orthophosphate + NADP+ <=> 3-Phospho-D-glyceroyl phosphate + NADPH + H+ (R01063, EC 1.2.1.59). Catalysed by glyceraldehyde-3-phosphate dehydrogenase (NAD(P)+) (phosphorylating): EG346_07265.
(4) D-Glyceraldehyde 3-phosphate <=> Glycerone phosphate (R01015, EC 5.3.1.1). Catalysed by triosephosphate isomerase (TIM): EG346_23820.
(5) D-Glyceraldehyde 3-phosphate + Glycerone phosphate => D-Fructose 1,6-bisphosphate. D-Fructose 1,6-bisphosphate <=> Glycerone phosphate + D-Glyceraldehyde 3-phosphate (R01068, EC 4.1.2.13). Catalysed by fructose-bisphosphate aldolase, class II: EG346_06195; fructose-bisphosphate aldolase, class I: EG346_07260.
(6) D-Fructose 1,6-bisphosphate => D-Fructose 6-phosphate. D-Fructose 1,6-bisphosphate + H2O <=> D-Fructose 6-phosphate + Orthophosphate (R00762, EC 3.1.3.11). Catalysed by fructose-1,6-bisphosphatase I: EG346_13270.
(7) D-Fructose 6-phosphate + D-Glyceraldehyde 3-phosphate <=> D-Erythrose 4-phosphate + D-Xylulose 5-phosphate (R01067, EC 2.2.1.1). Catalysed by transketolase: EG346_01000, EG346_01005, tkt (EG346_19870).
(8) D-Erythrose 4-phosphate + Glycerone phosphate => Sedoheptulose 1,7-bisphosphate. Sedoheptulose 1,7-bisphosphate <=> Glycerone phosphate + D-Erythrose 4-phosphate (R01829, EC 4.1.2.13). Catalysed by fructose-bisphosphate aldolase, class II: EG346_06195; fructose-bisphosphate aldolase, class I: EG346_07260.
(9) From the product of step 7: D-Erythrose 4-phosphate + D-Fructose 6-phosphate => Sedoheptulose 7-phosphate + D-Glyceraldehyde 3-phosphate. Sedoheptulose 7-phosphate + D-Glyceraldehyde 3-phosphate <=> D-Erythrose 4-phosphate + D-Fructose 6-phosphate (R08575, EC 2.2.1.2). Catalysed by transaldolase: fsa (EG346_17725).
(10) From the product of step 8: Sedoheptulose 1,7-bisphosphate => Sedoheptulose 7-phosphate. Reaction R01845. No gene is listed for this step.
(11) Sedoheptulose 7-phosphate + D-Glyceraldehyde 3-phosphate <=> D-Ribose 5-phosphate + D-Xylulose 5-phosphate (R01641, EC 2.2.1.1). Catalysed by transketolase: EG346_01000, EG346_01005, tkt.
(12) D-Ribose 5-phosphate <=> D-Ribulose 5-phosphate (R01056, EC 5.3.1.6). Catalysed by ribose 5-phosphate isomerase B: rpiB (EG346_06485), EG346_19865.
(13) From the product of step 11: D-Xylulose 5-phosphate => D-Ribulose 5-phosphate. D-Ribulose 5-phosphate <=> D-Xylulose 5-phosphate (R01529, EC 5.1.3.1). Catalysed by ribulose-phosphate 3-epimerase: EG346_20960.
(14) D-Ribulose 5-phosphate => D-Ribulose 1,5-bisphosphate. Reaction R01523. No gene is listed for this step.

## Further reactions
- Oxaloacetate => Phosphoenolpyruvate. ATP + Oxaloacetate <=> ADP + Phosphoenolpyruvate + CO2 (R00341, EC 4.1.1.49). Catalysed by phosphoenolpyruvate carboxykinase (ATP): pckA (EG346_04315).
- (S)-Malate <=> Pyruvate + CO2. (S)-Malate + NADP+ <=> Pyruvate + CO2 + NADPH + H+ (R00216, EC 1.1.1.40). Catalysed by malate dehydrogenase (oxaloacetate-decarboxylating)(NADP+): EG346_02915.

This pathway is Carbon fixation in photosynthetic organisms - Chryseobacterium carnipullorum.
KEGG pathway ccau00710
Class: Metabolism > Energy metabolism

## Modules complete in this genome
- CAM (Crassulacean acid metabolism), dark (M00168)
